# Cationic antimicrobial peptide (CAMP) resistance - Proteus hauseri
KEGG pathway phau01503
Organism: Proteus hauseri (Prokaryotes > Bacteria > Enterobacteria > Proteus)
Derived from the reference map by orthology, which does not show that the pathway is active here.
Class: Human Diseases > Drug resistance: antimicrobial

[Interactions and regulation (reference wiring, genes placed by orthology)]
C18G peptide activates PH4a_13740 [phoQ].
PH4a_13740 [phoQ] activates PH4a_13745 [phoP].
PH4a_13745 [phoP] induces expression of PH4a_17625 [pagP], PH4a_14245 [arnB], PH4a_14250 [arnC], PH4a_14255 [arnA], PH4a_11270 [arnT]/PH4a_14265 [arnT], PH4a_14270 [arnE] and PH4a_14275 [arnF].
PH4a_11290 [prtC]/PH4a_11295 [prtC] inhibits LL-37.
PH4a_14565 [sapA] binds PH4a_14560 [sapB].
PH4a_14550 [sapD] binds PH4a_14560 [sapB].
PH4a_14545 [sapF] binds PH4a_14555 [sapC].
PH4a_03580 [cutF] activates PH4a_07400 [cpxA].
PH4a_07400 [cpxA] activates PH4a_07405 [cpxR].
PH4a_07405 [cpxR] induces expression of amiC/PH4a_08280 [amiABC], PH4a_14400 [ldtA_B_C_E], PH4a_05715 [dsbA] and PH4a_05685 [PPIA].
PH4a_10655 [acrA] binds PH4a_10650 [acrB].
The complex of PH4a_10655 [acrA] + PH4a_10650 [acrB] binds PH4a_03985 [tolC]/PH4a_15185 [tolC].
PH4a_03615 [lpxA] activates KDO2-lipid A.

[Genes]
PH4a_13740: two-component system sensor histidine kinase PhoQ [K07637; EC 2.7.13.3]
PH4a_13745: two-component system response regulator PhoP [K07660]
PH4a_09265: kdo(2)-lipid A phosphoethanolamine 7''-transferase [K12975; EC 2.7.8.42]
PH4a_17625: phospholipid:lipid A palmitoyltransferase [K12973; EC 2.3.1.251]
PH4a_14245: UDP-4-amino-4-deoxy-L-arabinose aminotransferase [K07806; EC 2.6.1.87]
PH4a_14250: undecaprenyl-phosphate 4-deoxy-4-formamido-L-arabinose transferase [K10012; EC 2.4.2.53]
PH4a_14255: bifunctional UDP-glucuronic acid oxidase/UDP-4-amino-4-deoxy-L-arabinose formyltransferase [K10011; EC 2.1.2.13, 1.1.1.305]
PH4a_11270: lipid IV(A) 4-amino-4-deoxy-L-arabinosyltransferase [K07264; EC 2.4.2.43]
PH4a_14265: lipid IV(A) 4-amino-4-deoxy-L-arabinosyltransferase [K07264; EC 2.4.2.43]
PH4a_14270: 4-amino-4-deoxy-L-arabinose-phospho-UDP flippase [K12962]
PH4a_14275: 4-amino-4-deoxy-L-arabinose-phospho-UDP flippase [K12963]
PH4a_14565: peptide ABC transporter substrate-binding protein SapA [K19226]
PH4a_14560: peptide ABC transporter permease SapB [K19227]
PH4a_14555: peptide ABC transporter permease SapC [K19228]
PH4a_14550: peptide ABC transporter ATP-binding protein SapD [K19229]
PH4a_14545: peptide ABC transporter ATP-binding protein SapF [K19230]
PH4a_11290: serine 3-dehydrogenase [K01406; EC 3.4.24.40]
PH4a_11295: hypothetical protein [K01406; EC 3.4.24.40]
PH4a_03580: copper homeostasis/adhesion lipoprotein NlpE [K06079]
PH4a_07400: two-component system sensor histidine kinase CpxA [K07640; EC 2.7.13.3]
PH4a_07405: DNA-binding response regulator [K07662]
amiC (PH4a_03795): N-acetylmuramoyl-L-alanine amidase [K01448; EC 3.5.1.28]
PH4a_08280: N-acetylmuramoyl-L-alanine amidase [K01448; EC 3.5.1.28]
PH4a_14400: L,D-transpeptidase [K19236]
PH4a_05715: thiol:disulfide interchange protein DsbA [K03673; EC 1.8.4.15]
PH4a_05685: peptidylprolyl isomerase A [K03767; EC 5.2.1.8]
PH4a_10655: efflux transporter periplasmic adaptor subunit [K03585]
PH4a_10650: hydrophobe/amphiphile efflux-1 family RND transporter [K18138]
PH4a_03985: outer membrane channel protein TolC [K12340]
PH4a_15185: TolC family protein [K12340]
PH4a_03615: acyl-[acyl-carrier-protein]--UDP-N-acetylglucosamine O-acyltransferase [K00677; EC 2.3.1.129]
